Pathway: map04900 - Vollenhovia emeryi
KEGG pathway vem04900
Organism: Vollenhovia emeryi (Eukaryotes > Animals > Insects > Hymenoptera)
The steps and any description are KEGG's general ones. This genome's genes are matched to them by orthology.

[Genes]
Sptr (105557588): sepiapterin reductase [K00072; EC 1.1.1.153]
Dhpr (105569237): dihydropteridine reductase [K00357; EC 1.5.1.34]
ple (105567121): tyrosine 3-monooxygenase [K00501; EC 1.14.16.2]
Pi3K92E (105567336): phosphatidylinositol 4,5-bisphosphate 3-kinase catalytic subunit delta isoform [K00922; EC 2.7.1.153]
105560948: lipase 3-like [K01052; EC 3.1.1.13]
105564757: lipase 3-like [K01052; EC 3.1.1.13]
105562269: proprotein convertase subtilisin/kexin type 1 [K01359; EC 3.4.21.93]
Pu (105559308): GTP cyclohydrolase IA [K01495; EC 3.5.4.16]
105557138: aromatic-L-amino-acid decarboxylase-like [K01593; EC 4.1.1.28, 4.1.1.105]
Ddc (105562055): aromatic-L-amino-acid decarboxylase-like [K01593; EC 4.1.1.28, 4.1.1.105]
purple (105566991): 6-pyruvoyltetrahydropterin/6-carboxytetrahydropterin synthase [K01737; EC 4.2.3.12, 4.1.2.50]
Pi3K21B (105567561): phosphatidylinositol 3-kinase regulatory subunit alpha isoform X1 [K02649]
105563629: glycogen synthase kinase 3 beta [K03083; EC 2.7.11.26]
Hsc70-1 (105559195): heat shock 70 kDa protein cognate 4 [K03283]
Hsc70-4 (105559502): heat shock 70 kDa protein cognate 4 [K03283]
Hsp90 (105568571): heat shock protein 83 [K04079]
Dop2R (105565509): dopamine receptor D2 [K04145]
105567128: tachykinin receptor 2 [K04223]
TkR86C (105560731): tachykinin receptor 3 [K04224]
105564150: tachykinin receptor 3 [K04224]
AkhR (105563037): gonadotropin-releasing hormone receptor [K04280]
Crzr (105563291): gonadotropin-releasing hormone receptor [K04280]
105558913: thyrotropin-releasing hormone receptor [K04282]
ETHR (105560020): growth hormone secretagogue receptor [K04284]
Ggamma1 (105557581): guanine nucleotide-binding protein G(I)/G(S)/G(O) subunit gamma-12 [K04347]
Dsor1 (105565878): mitogen-activated protein kinase kinase 1 [K04368; EC 2.7.12.2]
rl (105562454): mitogen-activated protein kinase 1/3 [K04371; EC 2.7.11.24]
crc (105557230): cyclic AMP-dependent transcription factor ATF-4 [K04374]
hop (105559882): Janus kinase 2 [K04447; EC 2.7.10.2]
Jra (105565543): transcription factor AP-1 [K04448]
Akt (105565982): RAC serine/threonine-protein kinase [K04456; EC 2.7.11.1]
105568746: E1A/CREB-binding protein [K04498; EC 2.3.1.48]
Med (105568407): mothers against decapentaplegic homolog 4 [K04501]
Galphao (105569773): guanine nucleotide-binding protein G(o) subunit alpha [K04534]
Gbeta13F (105566845): guanine nucleotide-binding protein G(I)/G(S)/G(T) subunit beta-1 [K04536]
Gbeta5 (105565175): guanine nucleotide-binding protein subunit beta-5 [K04539]
Ggamma30A (105566098): guanine nucleotide-binding protein G(I)/G(S)/G(O) subunit gamma-13 [K04547]
Dh44-R1 (105562870): corticotropin releasing hormone receptor 1 [K04578]
Galphai (105563807): guanine nucleotide-binding protein G(i) subunit alpha [K04630]
Galphas (105560140): guanine nucleotide-binding protein G(s) subunit alpha [K04632]
Galphaq (105569867): guanine nucleotide-binding protein G(q) subunit alpha [K04634]
sax (105557867): activin receptor type-1 [K04675; EC 2.7.11.30]
Ca-alpha1D (105568891): voltage-dependent calcium channel L type alpha-1D [K04851]
Ca-alpha1T (105567790): voltage-dependent calcium channel T type alpha-1G [K04854]
slo (105567794): potassium large conductance calcium-activated channel subfamily M alpha member 1 [K04936]
Grd (105561926): gamma-aminobutyric acid receptor subunit alpha [K05175]
105566627: gamma-aminobutyric acid receptor subunit alpha [K05175]
Lcch3 (105566628): gamma-aminobutyric acid receptor subunit beta [K05181]
Rdl (105567127): gamma-aminobutyric acid receptor subunit beta [K05181]
GluRIB (105567126): glutamate receptor 3 [K05199]
Nmdar1 (105570583): glutamate receptor ionotropic, NMDA 1 [K05208]
Nmdar2 (105569254): glutamate receptor ionotropic, NMDA 2B [K05210]
105561191: glutamate receptor ionotropic, NMDA 3A [K05213]
105564312: arginine vasopressin [K05242]
105562165: insulin-like growth factor 1 [K05459]
Plc21C (105564252): 1-phosphatidylinositol 4,5-bisphosphate phosphodiesterase classes I and II isoform X1 [K05858; EC 3.1.4.11]
105565508: 1-phosphatidylinositol 4,5-bisphosphate phosphodiesterase-like isoform X1 [K05858; EC 3.1.4.11]
105567543: 1-phosphatidylinositol 4,5-bisphosphate phosphodiesterase-like isoform X1 [K05858; EC 3.1.4.11]
CrebB (105568668): cyclic AMP-responsive element-binding protein 1 [K05870]
HDAC1 (105570081): histone deacetylase Rpd3-like [K06067; EC 3.5.1.98]
Hsl (105562337): hormone-sensitive lipase [K07188; EC 3.1.1.79]
SREBP (105563938): sterol regulatory element-binding protein 2 isoform X1 [K07197]
Tor (105566956): serine/threonine-protein kinase mTOR isoform X1 [K07203; EC 2.7.11.1]
Adcy2 (105559069): adenylate cyclase 2 [K08042; EC 4.6.1.1]
Ac3 (105567376): adenylate cyclase 3 [K08043; EC 4.6.1.1]
105563054: adenylate cyclase 5 [K08045; EC 4.6.1.1]
Adcy8 (105566125): adenylate cyclase 8 [K08048; EC 4.6.1.1]
Ac13E (105564754): adenylate cyclase 9 [K08049; EC 4.6.1.1]
kar (105560509): MFS transporter, MCT family, solute carrier family 16 (monocarboxylic acid transporters), member 10 [K08187]
Hr38 (105569226): nuclear receptor subfamily 4 group A member 2 [K08558]
105560353: GATA-binding protein 4 [K09183]
105570744: early growth response protein 1 [K09203]
105569460: homeobox protein Nkx-2.1 [K09342]
Ptx1 (105568469): paired-like homeodomain transcription factor 1 [K09356]
Lim3 (105558625): LIM homeobox protein 3/4 [K09374]
105560303: forkhead box protein L [K09405]
CycD (105565318): G1/S-specific cyclin-D2 [K10151]
Stat92E (105563878): signal transducer and activator of transcription 5B [K11224]
105562067: nuclear receptor coactivator 2 [K11255]
105562490: 17beta-estradiol 17-dehydrogenase / 3alpha(17beta)-hydroxysteroid dehydrogenase (NAD+) / 3-oxoacyl-[acyl-carrier protein] reductase alpha subunit [K13370; EC 1.1.1.62, 1.1.1.239]
105561934: dual oxidase 2-like isoform X1 [K13411; EC 1.6.3.1, 1.11.1.-]
Duox (105565430): dual oxidase isoform X1 [K13411; EC 1.6.3.1, 1.11.1.-]
put (105563865): activin receptor type-2B [K13596; EC 2.7.11.30]
105560712: scavenger receptor class B member 1-like [K13885]
emp (105560724): scavenger receptor class B member 1 [K13885]
105561151: protein croquemort-like isoform X1 [K13885]
105563660: scavenger receptor class B member 1-like isoform X1 [K13885]
dsb (105566196): scavenger receptor class B member 1 [K13885]
105567392: scavenger receptor class B member 1 isoform X1 [K13885]
santa-maria (105567853): protein croquemort [K13885]
MED1 (105561390): mediator of RNA polymerase II transcription subunit 1 [K15144]
MED14 (105560552): mediator of RNA polymerase II transcription subunit 14 [K15156]
chico (105562552): insulin receptor substrate 1 [K16172]
bmm (105565342): patatin-like phospholipase domain-containing protein 2 [K16816; EC 3.1.1.3]
105569491: GATA-binding protein 2 [K17894]
105567771: transcription factor SOX9 (SOX group E) [K18435]
Actbeta (105563282): inhibin beta B chain [K22687]
Smox (105566971): mothers against decapentaplegic homolog 3 [K23605]
